Pathway: Viral life cycle - HIV-1 - Vicugna pacos (alpaca)
KEGG pathway vpc03250
Organism: Vicugna pacos (alpaca) (Eukaryotes > Animals > Mammals > Artiodactyla)
The steps and any description are KEGG's general ones. This genome's genes are matched to them by orthology.
Class: Genetic Information Processing > Information processing in viruses

Interactions and regulation (reference wiring, genes placed by orthology):
HGS binds TSG101.
PPIA/102534194 [PPIA] binds TNPO3.
TNPO3 binds CPSF6/CPSF7.
CPSF6/CPSF7 binds TNPO3.
TNPO3 binds PPIA/102534194 [PPIA].
RAN/102545205 [RAN]/116282961 [RAN] binds XPO1.
AFF4 binds CDK9, CCNT2/CCNT1, ELL2/ELL3/ELL and MLLT3/MLLT1.
CDK9 phosphorylates NELFA group (NELFA, NELFB, NELFCD, NELFE) and SUPT4H1/SUPT5H.

Genes:
102534719: C-C chemokine receptor type 5 [K04180]
CXCR4 (102542727): C-X-C chemokine receptor type 4 [K04189]
CD4 (102530125): T-cell surface glycoprotein CD4 [K06454]
MAP1A (102537283): LOW QUALITY PROTEIN: microtubule-associated protein 1A [K10429]
MAP1B (102538281): microtubule-associated protein 1B isoform X1 [K10429]
MAP1S (102544458): microtubule-associated protein 1S [K10429]
FEZ1 (102525305): fasciculation and elongation protein zeta-1 [K25663]
BICD2 (102543892): protein bicaudal D homolog 2 isoform X1 [K18739]
BICD1 (102538390): protein bicaudal D homolog 1 isoform X1 [K18739]
102533904: tripartite motif-containing protein 5-like [K10648; EC 2.3.2.27]
102529953: DNA dC->dU-editing enzyme APOBEC-3G [K18750; EC 3.5.4.-]
SAMHD1 (102545539): deoxynucleoside triphosphate triphosphohydrolase SAMHD1 isoform X1 [K22544; EC 3.1.5.-]
PSIP1 (102545395): PC4 and SFRS1-interacting protein isoform X4 [K25057]
PIN1 (102537480): peptidyl-prolyl cis-trans isomerase NIMA-interacting 1 [K09578; EC 5.2.1.8]
SMARCB1 (102526992): SWI/SNF-related matrix-associated actin-dependent regulator of chromatin subfamily B member 1 isoform X1 [K11648]
PPIA (102533474): peptidyl-prolyl cis-trans isomerase A isoform X1 [K03767; EC 5.2.1.8]
102534194: peptidyl-prolyl cis-trans isomerase A-like isoform X1 [K03767; EC 5.2.1.8]
CPSF6 (102531707): cleavage and polyadenylation specificity factor subunit 6 isoform X1 [K14398]
CPSF7 (102545673): cleavage and polyadenylation specificity factor subunit 7 isoform X1 [K14398]
TNPO3 (102541043): transportin-3 isoform X1 [K15436]
MX1 (102534753): interferon-induced GTP-binding protein Mx1 [K14754]
MX2 (102536350): LOW QUALITY PROTEIN: interferon-induced GTP-binding protein Mx2 [K14754]
RGPD4 (102530506): ranBP2-like and GRIP domain-containing protein 4 isoform X2 [K12172; EC 2.3.2.-]
NUP153 (102544898): nuclear pore complex protein Nup153 isoform X2 [K14296]
EP300 (102531948): histone acetyltransferase p300 [K04498; EC 2.3.1.48]
CREBBP (102535153): LOW QUALITY PROTEIN: CREB-binding protein [K04498; EC 2.3.1.48]
KAT2B (102527393): histone acetyltransferase KAT2B [K06062; EC 2.3.1.48]
KAT2A (102543521): LOW QUALITY PROTEIN: histone acetyltransferase KAT2A [K06062; EC 2.3.1.48]
CDK9 (102525191): cyclin-dependent kinase 9 [K02211; EC 2.7.11.22, 2.7.11.23]
CCNT2 (102538775): cyclin-T2 isoform X1 [K15188]
CCNT1 (102532343): cyclin-T1 isoform X1 [K15188]
AFF4 (102539369): AF4/FMR2 family member 4 isoform X1 [K15185]
ELL2 (102539612): RNA polymerase II elongation factor ELL2 isoform X1 [K15183]
ELL3 (102538569): RNA polymerase II elongation factor ELL3 isoform X2 [K15183]
ELL (102542663): RNA polymerase II elongation factor ELL [K15183]
MLLT3 (102540734): protein AF-9 [K15187]
MLLT1 (102531221): protein ENL [K15187]
NELFA (102531245): negative elongation factor A isoform X1 [K15179]
NELFB (102534732): LOW QUALITY PROTEIN: negative elongation factor B [K15180]
NELFCD (102533624): negative elongation factor C/D [K15181]
NELFE (102529087): negative elongation factor E isoform X1 [K15182]
SUPT4H1 (102543859): transcription elongation factor SPT4 [K15171]
SUPT5H (102527425): transcription elongation factor SPT5 isoform X2 [K15172]
XPO1 (102530690): exportin-1 isoform X1 [K14290]
RAN (102538429): GTP-binding nuclear protein Ran [K07936]
102545205: LOW QUALITY PROTEIN: GTP-binding nuclear protein Ran-like [K07936]
116282961: GTP-binding nuclear protein Ran-like [K07936]
FURIN (102540850): furin isoform X1 [K01349; EC 3.4.21.75]
SERINC3 (102536720): serine incorporator 3 isoform X1 [K25661]
SERINC5 (102543915): serine incorporator 5 isoform X1 [K25655]
BST2 (116285107): LOW QUALITY PROTEIN: bone marrow stromal antigen 2 [K06731]
HGS (102542761): LOW QUALITY PROTEIN: hepatocyte growth factor-regulated tyrosine kinase substrate [K12182]
TSG101 (102540739): tumor susceptibility gene 101 protein [K12183]
CHMP6 (102540284): charged multivesicular body protein 6 [K12195]
CHMP4A (116276523): charged multivesicular body protein 4a [K12194]
CHMP4B (102543543): LOW QUALITY PROTEIN: charged multivesicular body protein 4b [K12194]
PDCD6IP (102534391): programmed cell death 6-interacting protein isoform X1 [K12200]
VPS4A (102541964): vacuolar protein sorting-associated protein 4A [K12196]
VPS4B (102537821): vacuolar protein sorting-associated protein 4B [K12196]

Related pathways:
Nucleocytoplasmic transport; Endocytosis
